One subsystem of EMBL GEMs Anaerococcus provencensis 9402080, a genome-scale metabolic model of Anaerococcus provencensis 9402080: 9 reactions and 4 genes.
The model file names no subsystems; reactions are grouped by the subsystem or pathway that their identifiers have in BiGG, VMH, KEGG or MetaCyc, so a group may be only a fragment of its pathway.

reaction | equation | compartment | EC | gene rule | PMID
Aspartate-semialdehyde dehydrogenase | L-Aspartate 4-semialdehyde + NADP+ + Phosphate <=> 4-Phospho-L-aspartate + H+ + NADPH | cytosol | 1.2.1.11 | - | -
Aspartate kinase | L-Aspartate + ATP <=> 4-Phospho-L-aspartate + ADP | cytosol | 2.7.2.4 | - | -
L-allo-threonine dehydrogenase | L-Allo-threonine + NADP+ <=> L-2-Amino-3-oxobutanoate + H+ + NADPH | cytosol | 1.1.1.381 | - | -
Dihydrodipicolinate synthase | L-Aspartate 4-semialdehyde + Pyruvate => 2,3-Dihydrodipicolinate + H+ + 2 H2O | cytosol | - | WP_044565059.1 | -
Lysine decarboxylase | H+ + L-Lysine => 1,5-Diaminopentane + CO2 | cytosol | 4.1.1.18 | WP_044566137.1 | -
Succinyl-diaminopimelate desuccinylase | H2O + N-Succinyl-LL-2,6-diaminoheptanedioate => LL-2,6-Diaminoheptanedioate + Succinate | cytosol | 3.5.1.18 | WP_044566072.1 or WP_044567422.1 | -
Diaminopimelate epimerase | LL-2,6-Diaminoheptanedioate <=> Meso-2,6-Diaminoheptanedioate | cytosol | 5.1.1.7 | - | -
Succinyldiaminopimelate transaminase | 2-Oxoglutarate + N-Succinyl-LL-2,6-diaminoheptanedioate <=> L-Glutamate + N-Succinyl-2-L-amino-6-oxoheptanedioate | cytosol | 2.6.1.17 | - | -
Tetrahydrodipicolinate succinylase | H2O + Succinyl-CoA + 2,3,4,5-Tetrahydrodipicolinate => CoA + N-Succinyl-2-L-amino-6-oxoheptanedioate | cytosol | 2.3.1.117 | - | -

Subsystem: Threonine and Lysine Metabolism